Organism: Fusarium subglutinans. Proteins placed by automatic annotation (unreviewed entries).

Member: deoxyhypusine monooxygenase (EC 1.14.99.29). Genes: LIA1 (FSUBG_5160, A0A8H5V1Q4)
  [eIF5A protein]-deoxyhypusine + AH2 + O2 = [eIF5A protein]-hypusine + A + H2O [RHEA:14101]

Pathway: eIF5A hypusination (protein modification) in Fusarium subglutinans.
